L-histidine biosynthesis in Amycolatopsis thailandensis

Class: Amino-acid biosynthesis. Proteins placed by automatic annotation (unreviewed entries).

Sub-pathway: L-histidine from 5-phospho-alpha-D-ribose 1-diphosphate
Step 1 of 9: ATP phosphoribosyltransferase (EC 2.4.2.17). Genes: hisG (CFP71_12605, A0A229SCG7)
  1-(5-phospho-beta-D-ribosyl)-ATP + diphosphate = 5-phospho-alpha-D-ribose 1-diphosphate + ATP [RHEA:18473]
Step 2 of 9: phosphoribosyl-ATP diphosphatase (EC 3.6.1.31). Genes: hisE (CFP71_12610, A0A229SC95)
  1-(5-phospho-beta-D-ribosyl)-ATP + H2O = 1-(5-phospho-beta-D-ribosyl)-5'-AMP + diphosphate + H(+) [RHEA:22828]
Step 3 of 9: phosphoribosyl-AMP cyclohydrolase (EC 3.5.4.19); phosphoribosyl-ATP diphosphatase (EC 3.6.1.31). Genes: hisI (CFP71_14245, A0A229SBZ6)
  1-(5-phospho-beta-D-ribosyl)-5'-AMP + H2O = 1-(5-phospho-beta-D-ribosyl)-5-[(5-phospho-beta-D-ribosylamino)methylideneamino]imidazole-4-carboxamide [RHEA:20049]
  1-(5-phospho-beta-D-ribosyl)-ATP + H2O = 1-(5-phospho-beta-D-ribosyl)-5'-AMP + diphosphate + H(+) [RHEA:22828]
Step 4 of 9: 1-(5-phosphoribosyl)-5-[(5-phosphoribosylamino)methylideneamino]imidazole-4-carboxamide isomerase (EC 5.3.1.16). Genes: hisA (CFP71_05320, A0A229SGP1)
  1-(5-phospho-beta-D-ribosyl)-5-[(5-phospho-beta-D-ribosylamino)methylideneamino]imidazole-4-carboxamide = 5-[(5-phospho-1-deoxy-D-ribulos-1-ylimino)methylamino]-1-(5-phospho-beta-D-ribosyl)imidazole-4-carboxamide [RHEA:15469]
Step 5 of 9: imidazole glycerol-phosphate synthase (EC 4.3.2.10). Genes: hisF (CFP71_14235, A0A229SBD1)
  5-[(5-phospho-1-deoxy-D-ribulos-1-ylimino)methylamino]-1-(5-phospho-beta-D-ribosyl)imidazole-4-carboxamide + L-glutamine = D-erythro-1-(imidazol-4-yl)glycerol 3-phosphate + 5-amino-1-(5-phospho-beta-D-ribosyl)imidazole-4-carboxamide + L-glutamate + H(+) [RHEA:24793]
Step 5 of 9: imidazole glycerol-phosphate synthase (EC 4.3.2.10); glutaminase (EC 3.5.1.2). Genes: hisH (CFP71_05325, A0A229SGC0)
  5-[(5-phospho-1-deoxy-D-ribulos-1-ylimino)methylamino]-1-(5-phospho-beta-D-ribosyl)imidazole-4-carboxamide + L-glutamine = D-erythro-1-(imidazol-4-yl)glycerol 3-phosphate + 5-amino-1-(5-phospho-beta-D-ribosyl)imidazole-4-carboxamide + L-glutamate + H(+) [RHEA:24793]
  L-glutamine + H2O = L-glutamate + NH4(+) [RHEA:15889]
Step 6 of 9: imidazoleglycerol-phosphate dehydratase (EC 4.2.1.19). Genes: hisB (CFP71_05390, A0A229SGA0)
  D-erythro-1-(imidazol-4-yl)glycerol 3-phosphate = 3-(imidazol-4-yl)-2-oxopropyl phosphate + H2O [RHEA:11040]
Step 7 of 9: histidinol-phosphate transaminase (EC 2.6.1.9). Genes: hisC (CFP71_05395, A0A229SGW0)
  L-histidinol phosphate + 2-oxoglutarate = 3-(imidazol-4-yl)-2-oxopropyl phosphate + L-glutamate [RHEA:23744]
Step 8 of 9: histidinol-phosphatase (EC 3.1.3.15); inositol-phosphate phosphatase (EC 3.1.3.25). Genes: hisN (CFP71_17250, A0A229S933)
  L-histidinol phosphate + H2O = L-histidinol + phosphate [RHEA:14465]
  a myo-inositol phosphate + H2O = myo-inositol + phosphate [RHEA:24056]
Step 9 of 9: histidinol dehydrogenase (EC 1.1.1.23). Genes: hisD (CFP71_05400, A0A229SGI7)
  L-histidinol + 2 NAD(+) + H2O = L-histidine + 2 NADH + 3 H(+) [RHEA:20641]
